L-ascorbate biosynthesis in Artemisia annua

Class: Cofactor biosynthesis. Proteins placed by automatic annotation (unreviewed entries).

Member: L-gulonolactone oxidase (EC 1.1.3.8). Genes: CTI12_AA600050 (A0A2U1KI44), CTI12_AA537720 (A0A2U1L2H3), CTI12_AA498060 (A0A2U1L590), CTI12_AA481790 (A0A2U1LK58), CTI12_AA268380 (A0A2U1NEK8), CTI12_AA237460 (A0A2U1NMN1), CTI12_AA203630 (A0A2U1P1J7), CTI12_AA202850 (A0A2U1P1Y8), CTI12_AA109130 (A0A2U1PVI6), CTI12_AA051250 (A0A2U1QBP7)
  L-gulono-1,4-lactone + O2 = L-ascorbate + H2O2 + H(+) [RHEA:32363]
Other members. Genes: CTI12_AA153400 (A0A2U1PH43)
